MapMan bin: major CHO metabolism > synthesis > starch > starch synthase
Species: Chlamydomonas reinhardtii
Database: MapMan bin assignment (MapMan 3, JGI v5.5)
Identifier: 2.1.2.2
Parent bin: major CHO metabolism > synthesis > starch

Genes assigned to this bin (10):
CHLRE_03g185250v5 CHLRE_04g215150v5 CHLRE_06g257050v5 CHLRE_06g282000v5 CHLRE_12g521700v5 CHLRE_13g579582v5 CHLRE_13g579598v5 CHLRE_16g663850v5 CHLRE_16g665800v5 CHLRE_17g721500v5
